DTTP biosynthesis in Prauserella rugosa

Class: Pyrimidine metabolism. Proteins placed by automatic annotation (unreviewed entries).

Member: thymidylate synthase (EC 2.1.1.45). Genes: thyA (JD82_03694, A0A660CLA2)
  dUMP + (6R)-5,10-methylene-5,6,7,8-tetrahydrofolate = 7,8-dihydrofolate + dTMP [RHEA:12104]
Member: thymidylate synthase (FAD) (EC 2.1.1.148). Genes: thyX (JD82_00766, A0A660C9C7)
  dUMP + (6R)-5,10-methylene-5,6,7,8-tetrahydrofolate + NADPH + H(+) = dTMP + (6S)-5,6,7,8-tetrahydrofolate + NADP(+) [RHEA:29043]
